Xenobiotics metabolism in Heterocephalus glaber
Subsystem of 10181 (GEMsforTrophicLevels), a genome-scale metabolic model of Heterocephalus glaber. It holds 140 reactions and 68 genes.

reaction | equation | compartment | EC | gene rule | PMID
HMR_6992 | benzo[a]pyrene + H+ + NADPH + O2 -> benzo[a]pyrene-9,10-oxide + H2O + NADP+ | cytosol | 1.14.14.1 | ENSHGLG00000000177 or LOC101699762 or LOC101700489 or LOC101708592 or Cyp1b1 | -
HMR_6997 | benzo[a]pyrene-9,10-oxide -> 9-hydroxybenzo[a]pyrene | cytosol | - | - | -
HMR_7000 | 9-hydroxybenzo[a]pyrene + H+ + NADPH + O2 -> 9-hydroxybenzo[a]pyrene-4,5-oxide + H2O + NADP+ | cytosol | 1.14.14.1 | ENSHGLG00000000177 or LOC101699762 or LOC101700489 or LOC101708592 or Cyp1b1 | -
RN0023C: Microsomal Epoxide Hydrolase | benzo[a]pyrene-9,10-oxide + H2O -> 2 H+ + Benzo[A]Pyrene-9,10-Diol | cytosol | 3.3.2.9 | Ephx2 | -
HMR_6993 | benzo[a]pyrene + H+ + NADPH + O2 -> benzo[a]pyrene-7,8-oxide + H2O + NADP+ | cytosol | 1.14.14.1 | ENSHGLG00000000177 or LOC101699762 or LOC101700489 or LOC101708592 or Cyp1b1 | -
HMR_6996 | benzo[a]pyrene-7,8-oxide + H2O <-> benzo[a]pyrene-7,8-diol | cytosol | 3.3.2.9 | Ephx1 | -
HMR_6998 | benzo[a]pyrene-7,8-diol + GSH + H+ -> 7,8-dihydro-7-hydroxy-8-S-glutathionyl-benzo[a]pyrene + H2O | cytosol | 2.5.1.18 | Gsta4 or Gsto1 or Mgst3 or Gstk1 or ENSHGLG00000006348 or ENSHGLG00000007887 or ENSHGLG00000009078 or Mgst1 or Mgst2 or Gstm3 or LOC101696396 or LOC101719471 | -
HMR_6999 | benzo[a]pyrene-7,8-diol + H+ + NADPH + O2 -> benzo[a]pyrene-7,8-dihydrodiol-9,10-oxide + H2O + NADP+ | cytosol | 1.14.14.1 | ENSHGLG00000000177 or LOC101699762 or LOC101700489 or LOC101708592 or Cyp1b1 | -
HMR_6994 | benzo[a]pyrene + H+ + NADPH + O2 -> benzo[a]pyrene-4,5-oxide + H2O + NADP+ | cytosol | 1.14.14.1 | ENSHGLG00000000177 or LOC101699762 or LOC101700489 or LOC101708592 or Cyp1b1 | -
HMR_6995 | 4,5-dihydro-4-hydroxy-5-S-glutathionyl-benzo[a]pyrene <-> benzo[a]pyrene-4,5-oxide + GSH + H+ | cytosol | 2.5.1.18 | Gsta4 or Gsto1 or Mgst3 or Gstk1 or ENSHGLG00000006348 or ENSHGLG00000007887 or ENSHGLG00000009078 or Mgst1 or Mgst2 or Gstm3 or LOC101696396 or LOC101719471 | -
RN0022C: Microsomal Epoxide Hydrolase | benzo[a]pyrene-4,5-oxide + H2O -> 2 H+ + Benzo[A]Pyrene-4,5-Diol | cytosol | 3.3.2.9 | Ephx2 | -
HMR_7003 | (1R,2S)-naphthalene 1,2-oxide + GSH -> (1R)-hydroxy-(2R)-glutathionyl-1,2-dihydronaphthalene + H+ | cytosol | 2.5.1.18 | Gsta4 or Gsto1 or Mgst3 or Gstk1 or ENSHGLG00000006348 or ENSHGLG00000007887 or ENSHGLG00000009078 or Mgst1 or Mgst2 or Gstm3 or LOC101696396 or LOC101719471 | -
HMR_7013 | (1S,2R)-naphthalene 1,2-oxide + GSH -> (1S)-hydroxy-(2S)-glutathionyl-1,2-dihydronaphthalene + H+ | cytosol | 2.5.1.18 | Gsta4 or Gsto1 or Mgst3 or Gstk1 or ENSHGLG00000006348 or ENSHGLG00000007887 or ENSHGLG00000009078 or Mgst1 or Mgst2 or Gstm3 or LOC101696396 or LOC101719471 | -
HMR_7022 | aflatoxin B1-exo-8,9-epoxide + GSH + H+ -> aflatoxin B1-exo-8,9-epoxide-GSH | cytosol | 2.5.1.18 | Gsta4 or Gsto1 or Mgst3 or Gstk1 or ENSHGLG00000006348 or ENSHGLG00000007887 or ENSHGLG00000009078 or Mgst1 or Mgst2 or Gstm3 or LOC101696396 or LOC101719471 | -
HMR_7029 | GSH + trichloroethene -> hydrochloride + S-(1,2-dichlorovinyl)glutathione | cytosol | 2.5.1.18 | Gsta4 or Gsto1 or Mgst3 or Gstk1 or ENSHGLG00000006348 or ENSHGLG00000007887 or ENSHGLG00000009078 or Mgst1 or Mgst2 or Gstm3 or LOC101696396 or LOC101719471 | -
HMR_7041 | bromobenzene-3,4-oxide + GSH + H+ -> 3,4-dihydro-3-hydroxy-4-S-glutathionyl bromobenzene | cytosol | 2.5.1.18 | Gsta4 or Gsto1 or Mgst3 or Gstk1 or ENSHGLG00000006348 or ENSHGLG00000007887 or ENSHGLG00000009078 or Mgst1 or Mgst2 or Gstm3 or LOC101696396 or LOC101719471 | -
HMR_7050 | bromobenzene-2,3-oxide + GSH + H+ -> 2,3-dihydro-2-S-glutathionyl-3-hydroxy bromobenzene | cytosol | 2.5.1.18 | Gsta4 or Gsto1 or Mgst3 or Gstk1 or ENSHGLG00000006348 or ENSHGLG00000007887 or ENSHGLG00000009078 or Mgst1 or Mgst2 or Gstm3 or LOC101696396 or LOC101719471 | -
HMR_7079 | 1-nitronaphthalene-5,6-oxide + GSH + H+ -> 1-nitro-5-hydroxy-6-glutathionyl-5,6-dihydronaphthalene | cytosol | 2.5.1.18 | Gsta4 or Gsto1 or Mgst3 or Gstk1 or ENSHGLG00000006348 or ENSHGLG00000007887 or ENSHGLG00000009078 or Mgst1 or Mgst2 or Gstm3 or LOC101696396 or LOC101719471 | -
HMR_7080 | 1-nitronaphthalene-5,6-oxide + GSH + H+ -> 1-nitro-5-glutathionyl-6-hydroxy-5,6-dihydronaphthalene | cytosol | 2.5.1.18 | Gsta4 or Gsto1 or Mgst3 or Gstk1 or ENSHGLG00000006348 or ENSHGLG00000007887 or ENSHGLG00000009078 or Mgst1 or Mgst2 or Gstm3 or LOC101696396 or LOC101719471 | -
HMR_7083 | 1-nitronaphthalene-7,8-oxide + GSH + H+ -> 1-nitro-7-hydroxy-8-glutathionyl-7,8-dihydronaphthalene | cytosol | 2.5.1.18 | Gsta4 or Gsto1 or Mgst3 or Gstk1 or ENSHGLG00000006348 or ENSHGLG00000007887 or ENSHGLG00000009078 or Mgst1 or Mgst2 or Gstm3 or LOC101696396 or LOC101719471 | -
HMR_7084 | 1-nitronaphthalene-7,8-oxide + GSH + H+ -> 1-nitro-7-glutathionyl-8-hydroxy-7,8-dihydronaphthalene | cytosol | 2.5.1.18 | Gsta4 or Gsto1 or Mgst3 or Gstk1 or ENSHGLG00000006348 or ENSHGLG00000007887 or ENSHGLG00000009078 or Mgst1 or Mgst2 or Gstm3 or LOC101696396 or LOC101719471 | -
HMR_7089 | 2,2-dichloroacetaldehyde + GSH + H+ -> S-(2,2-dichloro-1-hydroxy)ethyl glutathione | cytosol | 2.5.1.18 | Gsta4 or Gsto1 or Mgst3 or Gstk1 or ENSHGLG00000006348 or ENSHGLG00000007887 or ENSHGLG00000009078 or Mgst1 or Mgst2 or Gstm3 or LOC101696396 or LOC101719471 | -
HMR_7092 | 1,1-dichloroethylene epoxide + GSH -> 2-(S-glutathionyl)acetyl chloride + hydrochloride | cytosol | 2.5.1.18 | Gsta4 or Gsto1 or Mgst3 or Gstk1 or ENSHGLG00000006348 or ENSHGLG00000007887 or ENSHGLG00000009078 or Mgst1 or Mgst2 or Gstm3 or LOC101696396 or LOC101719471 | -
HMR_7093 | 2-(S-glutathionyl)acetyl chloride + GSH -> 2-(S-glutathionyl)acetyl glutathione + hydrochloride | cytosol | 2.5.1.18 | Gsta4 or Gsto1 or Mgst3 or Gstk1 or ENSHGLG00000006348 or ENSHGLG00000007887 or ENSHGLG00000009078 or Mgst1 or Mgst2 or Gstm3 or LOC101696396 or LOC101719471 | -
HMR_7095 | 2-(S-glutathionyl)acetyl glutathione + H2O -> 2-S-glutathionyl acetate + GSH | cytosol | - | - | -
HMR_7097 | chloroacetyl chloride + GSH -> hydrochloride + S-(2-chloroacetyl)glutathione | cytosol | 2.5.1.18 | Gsta4 or Gsto1 or Mgst3 or Gstk1 or ENSHGLG00000006348 or ENSHGLG00000007887 or ENSHGLG00000009078 or Mgst1 or Mgst2 or Gstm3 or LOC101696396 or LOC101719471 | -
HMR_7100 | 2-bromoacetaldehyde + GSH -> 2 H+ + hydrobromic acid + S-(formylmethyl)glutathione | cytosol | 2.5.1.18 | Gsta4 or Gsto1 or Mgst3 or Gstk1 or ENSHGLG00000006348 or ENSHGLG00000007887 or ENSHGLG00000009078 or Mgst1 or Mgst2 or Gstm3 or LOC101696396 or LOC101719471 | -
HMR_7106 | 3 H+ + S-(formylmethyl)glutathione -> S-(2-hydroxyethyl)glutathione | cytosol | - | - | -
HMR_7103 | 1,2-dibromoethane + GSH -> glutathione episulfonium ion + 2 H+ + 2 hydrobromic acid | cytosol | - | Gsta4 or Gsto1 or Mgst3 or Gstk1 or ENSHGLG00000006348 or ENSHGLG00000007887 or ENSHGLG00000009078 or Mgst1 or Mgst2 or Gstm3 or LOC101696396 or LOC101719471 | -
HMR_7104 | glutathione episulfonium ion + H2O -> S-(2-hydroxyethyl)glutathione | cytosol | - | - | -
HMR_7094 | 2-(S-glutathionyl)acetyl chloride + H2O -> 2-S-glutathionyl acetate + chloride + H+ | cytosol | - | - | -
HMR_6535 | H2O + hypochlorite <-> chloride + H+ + H2O2 | cytosol | 1.11.1.7 | Pxdn or Prdx6 or Epx or ENSHGLG00000018067 | 10753880
HMR_7001 | H+ + NADPH + naphthalene + O2 -> (1R,2S)-naphthalene 1,2-oxide + H2O + NADP+ | cytosol | 1.14.14.1 | ENSHGLG00000000177 or LOC101699762 or LOC101700489 or LOC101708592 or Cyp1b1 | -
HMR_7004 | (1R,2S)-naphthalene 1,2-oxide + H2O -> 1,2-dihydronaphthalene-1,2-diol | cytosol | 3.3.2.9 | Ephx1 | -
HMR_7007 | 1,2-dihydronaphthalene-1,2-diol + H+ + NADPH + O2 -> 1,2-dihydroxy-3,4-epoxy-1,2,3,4-tetrahydronaphthalene + H2O + NADP+ | cytosol | - | - | -
HMR_7008 | (1R,2S)-naphthalene 1,2-oxide -> 1-naphthol | cytosol | - | - | -
HMR_7009 | 1-naphthol + H+ + NADPH + O2 -> 1,4-dihydroxynaphthalene + H2O + NADP+ | cytosol | - | - | -
HMR_7010 | 1,4-dihydroxynaphthalene -> 1,4-naphthoquinone + 2 H+ | cytosol | - | - | -
HMR_7011 | (1R,2S)-naphthalene 1,2-oxide -> 2-naphthol | cytosol | - | - | -
HMR_7012 | 2-naphthol + H+ + NADPH + O2 -> H2O + NADP+ + naphthalene-1,2-diol | cytosol | - | - | -
HMR_7006 | naphthalene-1,2-diol -> 1,2-naphthoquinone + 2 H+ | cytosol | - | - | -
HMR_7002 | H+ + NADPH + naphthalene + O2 -> (1S,2R)-naphthalene 1,2-oxide + H2O + NADP+ | cytosol | 1.14.14.1 | ENSHGLG00000000177 or LOC101699762 or LOC101700489 or LOC101708592 or Cyp1b1 | -
HMR_7014 | (1S,2R)-naphthalene 1,2-oxide + H2O -> 1,2-dihydronaphthalene-1,2-diol | cytosol | 3.3.2.9 | Ephx1 | -
HMR_7015 | (1S,2R)-naphthalene 1,2-oxide -> 1-naphthol | cytosol | - | - | -
HMR_7016 | (1S,2R)-naphthalene 1,2-oxide -> 2-naphthol | cytosol | - | - | -
HMR_7017 | aflatoxin B1 + H+ + NADPH + O2 -> aflatoxin Q1 + H2O + NADP+ | cytosol | 1.14.14.1 | ENSHGLG00000000177 or LOC101699762 or LOC101700489 or LOC101708592 or Cyp1b1 | -
HMR_7019 | aflatoxin M1 + H+ + NADPH + O2 <-> aflatoxin M1-8,9-epoxide + H2O + NADP+ | cytosol | 1.14.14.1 | ENSHGLG00000000177 or LOC101699762 or LOC101700489 or LOC101708592 or Cyp1b1 | -
HMR_7021 | aflatoxin B1 + H+ + NADPH + O2 -> aflatoxin B1-exo-8,9-epoxide + H2O + NADP+ | cytosol | 1.14.14.1 | ENSHGLG00000000177 or LOC101699762 or LOC101700489 or LOC101708592 or Cyp1b1 | -
HMR_7023 | aflatoxin B1-exo-8,9-epoxide + H2O -> aflatoxin B1 diol | cytosol | 3.3.2.9 | Ephx1 | -
HMR_7024 | aflatoxin B1 diol -> aflatoxin B1 dialdehyde + H+ | cytosol | - | - | -
HMR_7030 | H+ + NADPH + O2 + trichloroethene -> H2O + NADP+ + TAG epoxide | cytosol | 1.14.14.1 | ENSHGLG00000000177 or LOC101699762 or LOC101700489 or LOC101708592 or Cyp1b1 | -
HMR_7031 | TAG epoxide -> dichloroacetyl chloride | cytosol | - | - | -
HMR_7032 | dichloroacetyl chloride + 2 NADPH + O2 -> chloride + dichloroacetate + H2O + 2 NADP+ | cytosol | - | - | -
HMR_7033 | H+ + NADPH + O2 + trichloroethene -> chloral + H2O + NADP+ | cytosol | 1.14.14.1 | ENSHGLG00000000177 or LOC101699762 or LOC101700489 or LOC101708592 or Cyp1b1 | -
HMR_7034 | chloral + H2O -> chloral hydrate | cytosol | - | - | -
HMR_7035 | chloral hydrate + NAD+ -> 2 H+ + NADH + trichloroacetate | cytosol | 1.2.1.5 | ENSHGLG00000005779 or Aldh3b1 or Aldh1a3 or Aldh3b2 | -
HMR_7037 | NADPH + trichloroacetate -> chloride + dichloroacetate + NADP+ | cytosol | - | - | -
HMR_7038 | chloral hydrate + H+ + NADH -> H2O + NAD+ + trichloroethanol | cytosol | 1.1.1.1 | LOC101717353 or Adhfe1 | -
HMR_7036 | H+ + 2 NADPH + 2 O2 + trichloroethanol -> 3 H2O + 2 NADP+ + trichloroacetate | cytosol | 1.14.14.1 | ENSHGLG00000000177 or LOC101699762 or LOC101700489 or LOC101708592 or Cyp1b1 | -
HMR_7039 | trichloroethanol + UDP-glucuronate -> H+ + trichloroethanol glucuronide + UDP | cytosol | 2.4.1.17 | LOC101713955 or ENSHGLG00000002754 | -
HMR_7040 | bromobenzene + H+ + NADPH + O2 -> bromobenzene-3,4-oxide + H2O + NADP+ | cytosol | 1.14.14.1 | ENSHGLG00000000177 or LOC101699762 or LOC101700489 or LOC101708592 or Cyp1b1 | -
HMR_7042 | bromobenzene-3,4-oxide + H2O -> bromobenzene-3,4-dihydrodiol | cytosol | 3.3.2.9 | Ephx1 | -
HMR_7047 | bromobenzene-3,4-dihydrodiol -> 4-bromocatechol + 2 H+ | cytosol | - | - | -
HMR_7046 | 4-bromocatechol -> 4-bromo-3,5-cyclohexadiene-1,2-dione + 2 H+ | cytosol | - | - | -
HMR_7043 | bromobenzene-3,4-oxide -> 4-bromophenol | cytosol | - | - | -
HMR_7044 | 4-bromophenol + H+ + NADPH + O2 -> 4-bromophenol-2,3-epoxide + H2O + NADP+ | cytosol | 1.14.14.1 | Cyp2e1 | -
HMR_7045 | 4-bromophenol-2,3-epoxide -> 4-bromocatechol | cytosol | - | - | -
HMR_7048 | bromobenzene + H+ + NADPH + O2 <-> bromobenzene-2,3-oxide + H2O + NADP+ | cytosol | 1.14.14.1 | ENSHGLG00000000177 or LOC101699762 or LOC101700489 or LOC101708592 or Cyp1b1 | -
HMR_7049 | 2-bromophenol <-> bromobenzene-2,3-oxide | cytosol | - | - | -
HMR_7051 | bromobenzene-2,3-oxide + H2O -> bromobenzene-2,3-dihydrodiol | cytosol | 3.3.2.9 | Ephx1 | -
HMR_7052 | 7,12-dimethylbenz[a]anthracene + H+ + NADPH + O2 -> 1a,11b-dihydro-4,9-dimethylbenz[a]anthra[3,4-b]oxirene + H2O + NADP+ | cytosol | 1.14.14.1 | Cyp1b1 | -
HMR_7055 | 1a,11b-dihydro-4,9-dimethylbenz[a]anthra[3,4-b]oxirene + H2O -> trans-3,4-dihydro-3,4-dihydroxy-7,12-dimethylbenz[a]anthracene | cytosol | 3.3.2.9 | Ephx1 | -
HMR_7056 | H+ + NADPH + O2 + trans-3,4-dihydro-3,4-dihydroxy-7,12-dimethylbenz[a]anthracene -> (1aalpha,2beta,3alpha,11calpha)-1a,2,3,11c-tetrahydro-6,11-dimethylbenzo[6,7]phenanthro[3,4-b]oxirene-2,3-diol + H2O + NADP+ | cytosol | 1.14.14.1 | ENSHGLG00000000177 or LOC101699762 or LOC101700489 or LOC101708592 or Cyp1b1 | -
HMR_7053 | 7,12-dimethylbenz[a]anthracene + H+ + NADPH + O2 -> 7-hydroxymethyl-12-methylbenz[a]anthracene + H2O + NADP+ | cytosol | 1.14.14.1 | ENSHGLG00000000177 or LOC101699762 or LOC101700489 or LOC101708592 or Cyp1b1 | -
HMR_7057 | 7-hydroxymethyl-12-methylbenz[a]anthracene + PAPS -> 7-hydroxymethyl-12-methylbenz[a]anthracene sulfate + PAP | cytosol | 2.8.2.14 | LOC101704668 or LOC101704327 | -
HMR_7054 | 7,12-dimethylbenz[a]anthracene + H+ + NADPH + O2 -> 7,12-dimethylbenz[a]anthracene 5,6-oxide + H2O + NADP+ | cytosol | 1.14.14.1 | ENSHGLG00000000177 or LOC101699762 or LOC101700489 or LOC101708592 or Cyp1b1 | -
HMR_7058 | 7,12-dimethylbenz[a]anthracene 5,6-oxide + H2O -> trans-5,6-dihydro-5,6-dihydroxy-7,12-dimethylbenz[a]anthracene | cytosol | 3.3.2.9 | Ephx1 | -
HMR_7059 | 4-(n-nitrosomethylamino)-1-(3-pyridyl)-1-butanone + H+ + NADPH -> 4-(methylnitrosamino)-1-(3-pyridyl)-1-butanol + NADP+ | cytosol | 1.1.1.146, 1.1.1.184, 1.3.1.20 | Hsd11b1 or Cbr3 or ENSHGLG00000014759 or LOC101707305 or LOC101709698 | -
HMR_7063 | 4-(methylnitrosamino)-1-(3-pyridyl)-1-butanol + H+ + NADPH + O2 -> 1-(methylnitrosoamino)-4-(3-pyridinyl)-1,4-butanediol + H2O + NADP+ | cytosol | - | ENSHGLG00000003483 | -
HMR_7073 | 1-(methylnitrosoamino)-4-(3-pyridinyl)-1,4-butanediol -> 5-(3-pyridyl)-2-hydroxytetrahydrofuran + N-nitrosomethanamine | cytosol | - | - | -
HMR_7074 | 5-(3-pyridyl)-2-hydroxytetrahydrofuran + NADPH + O2 -> gamma-hydroxy-3-pyridinebutanoate + H2O + NADP+ | cytosol | - | - | -
HMR_7064 | 4-(methylnitrosamino)-1-(3-pyridyl)-1-butanol + H+ + NADPH + O2 -> alpha-[3-[(hydroxymethyl)nitrosoamino]propyl]-3-pyridinemethanol + H2O + NADP+ | cytosol | - | ENSHGLG00000003483 | -
HMR_7077 | alpha-[3-[(hydroxymethyl)nitrosoamino]propyl]-3-pyridinemethanol -> alpha-[3-(nitrosoamino)propyl]-3-pyridinemethanol + formaldehyde | cytosol | - | - | -
HMR_7075 | alpha-[3-(nitrosoamino)propyl]-3-pyridinemethanol -> 1-(3-pyridinyl)-1,4-butanediol + nitrogen | cytosol | - | - | -
HMR_7076 | 1-(3-pyridinyl)-1,4-butanediol + NADPH + O2 -> gamma-hydroxy-3-pyridinebutanoate + 2 H+ + H2O + NADP+ | cytosol | - | - | -
HMR_7065 | 4-(methylnitrosamino)-1-(3-pyridyl)-1-butanol + UDP-glucuronate -> 4-(methylnitrosamino)-1-(3-pyridyl)-1-butanol glucuronide + UDP | cytosol | 2.4.1.17 | LOC101713955 or ENSHGLG00000002754 | -
HMR_7066 | 4-(methylnitrosamino)-1-(3-pyridyl)-1-butanol + UDP-glucuronate -> NNAL-N-glucuronide + UDP | cytosol | 2.4.1.17 | LOC101713955 or ENSHGLG00000002754 | -
HMR_7067 | 4-(methylnitrosamino)-1-(3-pyridyl)-1-butanol + H+ + NADPH + O2 -> 4-(methylnitrosamino)-1-(3-pyridyl-N-oxide)-1-butanol + H2O + NADP+ | cytosol | - | - | -
HMR_7060 | 4-(n-nitrosomethylamino)-1-(3-pyridyl)-1-butanone + H+ + NADPH + O2 -> 4-[(hydroxymethyl)nitrosoamino]-1-(3-pyridinyl)-1-butanone + H2O + NADP+ | cytosol | 1.14.14.1 | ENSHGLG00000000177 or LOC101699762 or LOC101700489 or LOC101708592 or Cyp1b1 | -
HMR_7068 | 4-[(hydroxymethyl)nitrosoamino]-1-(3-pyridinyl)-1-butanone -> 4-(nitrosoamino)-1-(3-pyridinyl)-1-butanone + formaldehyde | cytosol | - | - | -
HMR_7069 | 4-(nitrosoamino)-1-(3-pyridinyl)-1-butanone -> 4-hydroxy-1-(3-pyridinyl)-1-butanone + nitrogen | cytosol | - | - | -
HMR_7070 | 4-hydroxy-1-(3-pyridinyl)-1-butanone + NADPH + O2 -> 3-succinoylpyridine + H+ + H2O + NADP+ | cytosol | - | - | -
HMR_7061 | 4-(n-nitrosomethylamino)-1-(3-pyridyl)-1-butanone + H+ + NADPH + O2 -> 4-hydroxy-4-(methylnitrosoamino)-1-(3-pyridinyl)-1-butanone + H2O + NADP+ | cytosol | 1.14.14.1 | ENSHGLG00000003483 or LOC101724763 or LOC101722406 or Cyp2e1 or ENSHGLG00000017416 or LOC101724171 or LOC101722985 | -
HMR_7071 | 4-hydroxy-4-(methylnitrosoamino)-1-(3-pyridinyl)-1-butanone -> 4-oxo-1-(3-pyridyl)-1-butanone + N-nitrosomethanamine | cytosol | - | - | -
HMR_7072 | 4-oxo-1-(3-pyridyl)-1-butanone + H+ + NADPH + O2 -> 3-succinoylpyridine + H2O + NADP+ | cytosol | - | - | -
HMR_7062 | 4-(n-nitrosomethylamino)-1-(3-pyridyl)-1-butanone + H+ + NADPH + O2 -> 4-(methylnitrosamino)-1-(1-oxido-3-pyridinyl)-1-butanone + H2O + NADP+ | cytosol | - | - | -
HMR_7078 | 1-nitronaphthalene + 2 H+ + NADPH + O2 -> 1-nitronaphthalene-5,6-oxide + H2O + NADP+ | cytosol | 1.14.14.1 | ENSHGLG00000000177 or LOC101699762 or LOC101700489 or LOC101708592 or Cyp1b1 | -
HMR_7081 | 1-nitronaphthalene-5,6-oxide + H2O -> 1-nitro-5,6-dihydroxy-dihydronaphthalene | cytosol | 3.3.2.9 | Ephx1 | -
HMR_7082 | 1-nitronaphthalene + 2 H+ + NADPH + O2 -> 1-nitronaphthalene-7,8-oxide + H2O + NADP+ | cytosol | 1.14.14.1 | ENSHGLG00000000177 or LOC101699762 or LOC101700489 or LOC101708592 or Cyp1b1 | -
HMR_7085 | 1-nitronaphthalene + 3 H+ -> 1-nitrosonaphthalene + H2O | cytosol | - | - | -
HMR_7086 | 1-nitrosonaphthalene + 2 H+ -> N-hydroxy-1-aminonaphthalene | cytosol | - | - | -
HMR_7087 | 2 H+ + N-hydroxy-1-aminonaphthalene -> 1-naphthylamine + H2O | cytosol | - | - | -
HMR_7088 | 1,1-dichloroethylene + H+ + NADPH + O2 -> 2,2-dichloroacetaldehyde + H2O + NADP+ | cytosol | 1.14.14.1 | ENSHGLG00000000177 or LOC101699762 or LOC101700489 or LOC101708592 or Cyp1b1 | -
HMR_7090 | 2,2-dichloroacetaldehyde + H2O -> 2,2-dichloro-1,1-ethanediol | cytosol | - | - | -
HMR_7091 | 1,1-dichloroethylene + H+ + NADPH + O2 -> 1,1-dichloroethylene epoxide + H2O + NADP+ | cytosol | 1.14.14.1 | ENSHGLG00000000177 or LOC101699762 or LOC101700489 or LOC101708592 or Cyp1b1 | -
HMR_7096 | 1,1-dichloroethylene + H+ + NADPH + O2 -> chloroacetyl chloride + H2O + NADP+ | cytosol | 1.14.14.1 | ENSHGLG00000000177 or LOC101699762 or LOC101700489 or LOC101708592 or Cyp1b1 | -
HMR_7098 | chloroacetyl chloride + H2O -> chloride + chloroacetic acid + 2 H+ | cytosol | - | - | -
HMR_7099 | 1,2-dibromoethane + NADPH + O2 -> 2-bromoacetaldehyde + H2O + hydrobromic acid + NADP+ | cytosol | 1.14.14.1 | Cyp2e1 | -
HMR_7688 | PAPS + PNP -> 4-nitrophenyl-sulfate + H+ + PAP | cytosol | 2.8.2.1 | LOC101697339 or ENSHGLG00000017928 | -
HMR_8034 | H+ + NADPH + O2 + PNP -> 4-nitrocatechol + H2O + NADP+ | cytosol | 1.14.13.- | Cyp2e1 | -
HMR_8040 | coumarin + H+ + NADPH + O2 -> H2O + NADP+ + umbelliferone | cytosol | 1.14.14.1 | ENSHGLG00000003483 | -
HMR_8043 | antipyrine + H+ + NADPH + 0.5 O2 -> edaravone + methanol + NADP+ | cytosol | 1.14.14.1 | LOC101708592 | -
HMR_8055 | H+ + NADPH + nifedipine + O2 -> H2O + hydroxy-nifedipine + NADP+ | cytosol | 1.14.13.32 | ENSHGLG00000000177 or LOC101699762 or LOC101700489 | -
HMR_6536 | H+ + hypochlorite + nitrite <-> H2O + nitryl-chloride | cytosol | 1.11.1.7 | Pxdn or Prdx6 or Epx or ENSHGLG00000018067 | 9450756
HMR_9569 | 4-nitrophenyl-phosphate + H2O -> Pi + PNP | extracellular | 3.1.3.1, 3.1.3.2, 3.1.3.41 | ENSHGLG00000000178 or LOC101696726 or LOC101697098 or Alpi or Acp6 or ENSHGLG00000004949 or Aldh3b1 or Alpl or Acp3 or Aldh1a3 or Pxylp1 or Acp5 or Acp2 | 11797369, 1730777, 388794
RN0020C: Unspecific Monooxygenase | benzo[a]pyrene + H+ + NADPH + O2 -> H2O + NADP+ + Benzo[A]Pyrene-2,3-Oxide | cytosol | 1.14.14.1 | - | -
RN0021C: Microsomal Epoxide Hydrolase | H2O + Benzo[A]Pyrene-2,3-Oxide -> Benzo[A]Pyrene-2,3-Diol | cytosol | 3.3.2.9 | Ephx2 | -
RN0020R: Unspecific Monooxygenase | H+ + NADPH + O2 + benzo[a]pyrene -> H2O + NADP+ + Benzo[A]Pyrene-2,3-Oxide | endoplasmic reticulum | 1.14.14.1 | ENSHGLG00000000177 or Cyp4x1 or ENSHGLG00000002623 or ENSHGLG00000003483 or LOC101719021 or LOC101724763 or Cyp2s1 or LOC101719368 or ENSHGLG00000006876 or LOC101699762 or LOC101712634 or LOC101725929 or LOC101700489 or LOC101722406 or LOC101726538 or ENSHGLG00000012621 or LOC101708592 or Cyp1b1 or Cyp2e1 or ENSHGLG00000017416 or LOC101724171 or LOC101722985 | -
RN0021R: Microsomal Epoxide Hydrolase | H2O + Benzo[A]Pyrene-2,3-Oxide -> Benzo[A]Pyrene-2,3-Diol | endoplasmic reticulum | 3.3.2.9 | Ephx1 | -
RN0021X: Microsomal Epoxide Hydrolase | H2O + Benzo[A]Pyrene-2,3-Oxide -> Benzo[A]Pyrene-2,3-Diol | peroxisome | 3.3.2.9 | Ephx2 | -
RN0022R: Microsomal Epoxide Hydrolase | H2O + benzo[a]pyrene-4,5-oxide -> 2 H+ + Benzo[A]Pyrene-4,5-Diol | endoplasmic reticulum | 3.3.2.9 | Ephx1 | -
RN0022X: Microsomal Epoxide Hydrolase | H2O + benzo[a]pyrene-4,5-oxide -> 2 H+ + Benzo[A]Pyrene-4,5-Diol | peroxisome | 3.3.2.9 | Ephx2 | -
RN0023R: Microsomal Epoxide Hydrolase | H2O + benzo[a]pyrene-9,10-oxide -> 2 H+ + Benzo[A]Pyrene-9,10-Diol | endoplasmic reticulum | 3.3.2.9 | Ephx1 | -
RN0023X: Microsomal Epoxide Hydrolase | H2O + benzo[a]pyrene-9,10-oxide -> 2 H+ + Benzo[A]Pyrene-9,10-Diol | peroxisome | 3.3.2.9 | Ephx2 | -
RN0027C: Unspecific Monooxygenase | 7,12-dimethylbenz[a]anthracene + H+ + NADPH + O2 -> H2O + NADP+ + 7,12-Dimethylbenz[A]Anthracene-3,4-Oxide | cytosol | 1.14.14.1 | - | -
RN0028C: Microsomal Epoxide Hydrolase | H2O + 7,12-Dimethylbenz[A]Anthracene-3,4-Oxide -> 7,12-Dimethylbenz[A]Anthracene-3,4-Diol | cytosol | 3.3.2.9 | Ephx2 | -
RN0029C: Unspecific Monooxygenase | H+ + NADPH + O2 + 7,12-Dimethylbenz[A]Anthracene-3,4-Diol -> H2O + NADP+ + 7,12-Dimethylbenz[A]Anthracene-3,4-Diol-1,2-Epoxide | cytosol | 1.14.14.1 | - | -
RN0027R: Unspecific Monooxygenase | H+ + NADPH + O2 + 7,12-dimethylbenz[a]anthracene -> H2O + NADP+ + 7,12-Dimethylbenz[A]Anthracene-3,4-Oxide | endoplasmic reticulum | 1.14.14.1 | ENSHGLG00000000177 or Cyp4x1 or ENSHGLG00000002623 or ENSHGLG00000003483 or LOC101719021 or LOC101724763 or Cyp2s1 or LOC101719368 or ENSHGLG00000006876 or LOC101699762 or LOC101712634 or LOC101725929 or LOC101700489 or LOC101722406 or LOC101726538 or ENSHGLG00000012621 or LOC101708592 or Cyp1b1 or Cyp2e1 or ENSHGLG00000017416 or LOC101724171 or LOC101722985 | -
RN0028R: Microsomal Epoxide Hydrolase | H2O + 7,12-Dimethylbenz[A]Anthracene-3,4-Oxide -> 7,12-Dimethylbenz[A]Anthracene-3,4-Diol | endoplasmic reticulum | 3.3.2.9 | Ephx1 | -
RN0029R: Unspecific Monooxygenase | H+ + NADPH + O2 + 7,12-Dimethylbenz[A]Anthracene-3,4-Diol -> H2O + NADP+ + 7,12-Dimethylbenz[A]Anthracene-3,4-Diol-1,2-Epoxide | endoplasmic reticulum | 1.14.14.1 | ENSHGLG00000000177 or Cyp4x1 or ENSHGLG00000002623 or ENSHGLG00000003483 or LOC101719021 or LOC101724763 or Cyp2s1 or LOC101719368 or ENSHGLG00000006876 or LOC101699762 or LOC101712634 or LOC101725929 or LOC101700489 or LOC101722406 or LOC101726538 or ENSHGLG00000012621 or LOC101708592 or Cyp1b1 or Cyp2e1 or ENSHGLG00000017416 or LOC101724171 or LOC101722985 | -
RN0028X: Microsomal Epoxide Hydrolase | H2O + 7,12-Dimethylbenz[A]Anthracene-3,4-Oxide -> 7,12-Dimethylbenz[A]Anthracene-3,4-Diol | peroxisome | 3.3.2.9 | Ephx2 | -
RN0030C: Unspecific Monooxygenase | H+ + NADPH + O2 + Dibenzo[A,L]Pyrene -> H2O + NADP+ + Dibenzo[A,L]Pyrene-11,12-Epoxide | cytosol | 1.14.14.1 | - | -
RN0031C: Microsomal Epoxide Hydrolase | H2O + Dibenzo[A,L]Pyrene-11,12-Epoxide -> Dibenzo[A,L]Pyrene-11,12-Diol | cytosol | 3.3.2.9 | Ephx2 | -
RN0032C: Unspecific Monooxygenase | NADPH + O2 + Dibenzo[A,L]Pyrene-11,12-Diol -> H+ + H2O + NADP+ + Dibenzo[A,L]Pyrene-11,12-Diol-13,14-Epoxide | cytosol | 1.14.14.1 | - | -
RN0030R: Unspecific Monooxygenase | H+ + NADPH + O2 + Dibenzo[A,L]Pyrene -> H2O + NADP+ + Dibenzo[A,L]Pyrene-11,12-Epoxide | endoplasmic reticulum | 1.14.14.1 | ENSHGLG00000000177 or Cyp4x1 or ENSHGLG00000002623 or ENSHGLG00000003483 or LOC101719021 or LOC101724763 or Cyp2s1 or LOC101719368 or ENSHGLG00000006876 or LOC101699762 or LOC101712634 or LOC101725929 or LOC101700489 or LOC101722406 or LOC101726538 or ENSHGLG00000012621 or LOC101708592 or Cyp1b1 or Cyp2e1 or ENSHGLG00000017416 or LOC101724171 or LOC101722985 | -
RN0031R: Microsomal Epoxide Hydrolase | H2O + Dibenzo[A,L]Pyrene-11,12-Epoxide -> Dibenzo[A,L]Pyrene-11,12-Diol | endoplasmic reticulum | 3.3.2.9 | Ephx1 | -
RN0032R: Unspecific Monooxygenase | NADPH + O2 + Dibenzo[A,L]Pyrene-11,12-Diol -> H+ + H2O + NADP+ + Dibenzo[A,L]Pyrene-11,12-Diol-13,14-Epoxide | endoplasmic reticulum | 1.14.14.1 | ENSHGLG00000000177 or Cyp4x1 or ENSHGLG00000002623 or ENSHGLG00000003483 or LOC101719021 or LOC101724763 or Cyp2s1 or LOC101719368 or ENSHGLG00000006876 or LOC101699762 or LOC101712634 or LOC101725929 or LOC101700489 or LOC101722406 or LOC101726538 or ENSHGLG00000012621 or LOC101708592 or Cyp1b1 or Cyp2e1 or ENSHGLG00000017416 or LOC101724171 or LOC101722985 | -
RN0031X: Microsomal Epoxide Hydrolase | H2O + Dibenzo[A,L]Pyrene-11,12-Epoxide -> Dibenzo[A,L]Pyrene-11,12-Diol | peroxisome | 3.3.2.9 | Ephx2 | -
Boundary reactions, extracellular, both ways: lovastatin-hydroxyacid form; pitavastatin-M13.

Genes: ENSHGLG00000000177, LOC101699762, LOC101700489, LOC101708592, Cyp1b1, Gsta4, Gsto1, Mgst3, Gstk1, ENSHGLG00000006348, ENSHGLG00000007887, ENSHGLG00000009078, Mgst1, Mgst2, Gstm3, LOC101696396, LOC101719471, Ephx1, ENSHGLG00000005779, Aldh3b1, Aldh1a3, Aldh3b2, LOC101717353, Adhfe1, LOC101713955, ENSHGLG00000002754, Cyp2e1, LOC101704668, LOC101704327, Hsd11b1, Cbr3, ENSHGLG00000014759, LOC101707305, LOC101709698, ENSHGLG00000003483, LOC101724763, LOC101722406, ENSHGLG00000017416, LOC101724171, LOC101722985, LOC101697339, ENSHGLG00000017928, Pxdn, Prdx6, Epx, ENSHGLG00000018067, ENSHGLG00000000178, LOC101696726, LOC101697098, Alpi, Acp6, ENSHGLG00000004949, Alpl, Acp3, Pxylp1, Acp5, Acp2, Cyp4x1, ENSHGLG00000002623, LOC101719021, Cyp2s1, LOC101719368, ENSHGLG00000006876, LOC101712634, LOC101725929, LOC101726538, ENSHGLG00000012621, Ephx2